Set: HOMOLOGOUS_RECOMBINATION
Species: Gossypium arboreum
Database: PlantGSEA
Description: ko03440 Homologous recombination

Genes (27):
Cotton_A_19396, Cotton_A_34986, Cotton_A_13821, Cotton_A_24678, Cotton_A_19736, Cotton_A_25854, Cotton_A_25293, Cotton_A_07001, Cotton_A_03432, Cotton_A_22155, Cotton_A_36392, Cotton_A_01011, Cotton_A_24400, Cotton_A_21686, Cotton_A_17316, Cotton_A_16911, Cotton_A_09500, Cotton_A_24572, Cotton_A_10682, Cotton_A_36226, Cotton_A_21334, Cotton_A_30403, Cotton_A_25070, Cotton_A_37741, Cotton_A_27211,
Cotton_A_03141, Cotton_A_32427
